A KEGG organism pathway
Organism: Celeribacter ethanolicus (Prokaryotes > Bacteria > Alphaproteobacteria > Celeribacter)
The steps and any description are KEGG's general ones. This genome's genes are matched to them by orthology.

## Reaction sequence 1
1) 3-Phospho-D-glycerate <=> 3-Phosphonooxypyruvate. 3-Phospho-D-glycerate + NAD+ <=> 3-Phosphonooxypyruvate + NADH + H+ (R01513, EC 1.1.1.95). Catalysed by D-3-phosphoglycerate dehydrogenase / 2-oxoglutarate reductase: CEW89_13530, CEW89_15555.
2) 3-Phosphonooxypyruvate <=> O-Phospho-L-serine. O-Phospho-L-serine + 2-Oxoglutarate <=> 3-Phosphonooxypyruvate + L-Glutamate (R04173, EC 2.6.1.52). Catalysed by phosphoserine aminotransferase: CEW89_13535.
3) O-Phospho-L-serine => L-Serine. O-Phospho-L-serine + H2O <=> L-Serine + Orthophosphate (R00582, EC 3.1.3.3). Catalysed by phosphoserine phosphatase: serB (CEW89_13540).

## Reaction sequence 2
1) Glycine + Lipoylprotein <=> [Protein]-S8-aminomethyldihydrolipoyllysine + CO2 (R03425, EC 1.4.4.2). Catalysed by glycine cleavage system P protein (glycine dehydrogenase): gcvP (CEW89_16620).
2) [Protein]-S8-aminomethyldihydrolipoyllysine + Tetrahydrofolate <=> Dihydrolipoylprotein + 5,10-Methylenetetrahydrofolate + Ammonia (R04125, EC 2.1.2.10). Catalysed by glycine cleavage system T protein (aminomethyltransferase): gcvT (CEW89_16610), CEW89_17230, CEW89_17315.
3) Dihydrolipoylprotein => Lipoylprotein. Dihydrolipoylprotein + NAD+ <=> Lipoylprotein + NADH + H+ (R03815, EC 1.8.1.4). Catalysed by dihydrolipoyl dehydrogenase: lpdA (CEW89_05910), lpdA (CEW89_06780), CEW89_08800, lpdA (CEW89_10160).
4) From the substrate of step 2: Glycine + Tetrahydrofolate => Ammonia + 5,10-Methylenetetrahydrofolate. Glycine + Tetrahydrofolate + NAD+ <=> 5,10-Methylenetetrahydrofolate + Ammonia + CO2 + NADH + H+ (R01221, EC 1.4.1.27). Catalysed by glycine cleavage system P protein (glycine dehydrogenase): gcvP; dihydrolipoyl dehydrogenase: lpdA, CEW89_08800; glycine cleavage system T protein (aminomethyltransferase): gcvT, CEW89_17230, CEW89_17315; glycine cleavage system H protein: gcvH (CEW89_16615).

## Reaction sequence 3 (genes listed for only part of it)
1) L-Aspartate => 4-Phospho-L-aspartate. ATP + L-Aspartate <=> ADP + 4-Phospho-L-aspartate (R00480, EC 2.7.2.4). Catalysed by aspartate kinase: CEW89_17775.
2) 4-Phospho-L-aspartate => L-Aspartate 4-semialdehyde. L-Aspartate 4-semialdehyde + Orthophosphate + NADP+ <=> 4-Phospho-L-aspartate + NADPH + H+ (R02291, EC 1.2.1.11). Catalysed by aspartate-semialdehyde dehydrogenase: CEW89_14290.
3) L-Aspartate 4-semialdehyde <=> L-Homoserine. L-Homoserine + NAD+ <=> L-Aspartate 4-semialdehyde + NADH + H+ (R01773, EC 1.1.1.3). Catalysed by homoserine dehydrogenase: CEW89_19430. Alternatively: L-Homoserine + NADP+ <=> L-Aspartate 4-semialdehyde + NADPH + H+ (R01775, EC 1.1.1.3). Catalysed by homoserine dehydrogenase: CEW89_19430.
4) L-Homoserine => O-Phospho-L-homoserine. Reaction R01771. No gene is listed for this step.
5) O-Phospho-L-homoserine => L-Threonine. O-Phospho-L-homoserine + H2O <=> L-Threonine + Orthophosphate (R01466, EC 4.2.3.1). Catalysed by threonine synthase: CEW89_17695.

## Reaction sequence 4 (genes listed for only part of it)
1) Betaine => N,N-Dimethylglycine. Betaine + NADH + H+ + Oxygen <=> N,N-Dimethylglycine + NAD+ + Formaldehyde + H2O (R13016, EC 1.14.13.251). Catalysed by glycine betaine monooxygenase A: CEW89_15850; glycine betaine monooxygenase B: CEW89_15845.
2) N,N-Dimethylglycine => Sarcosine. Reaction R01564 or R01565 or R13028. No gene is listed for this step.
3) Sarcosine => Glycine. Sarcosine + H2O + Oxygen <=> Glycine + Formaldehyde + Hydrogen peroxide (R00610, EC 1.5.3.1). Catalysed by sarcosine oxidase, subunit alpha: CEW89_15820; sarcosine oxidase, subunit beta: CEW89_15830; sarcosine oxidase, subunit delta: CEW89_15825; sarcosine oxidase, subunit gamma: CEW89_15815. Alternatively: Sarcosine + Tetrahydrofolate + Oxygen <=> Glycine + 5,10-Methylenetetrahydrofolate + Hydrogen peroxide (R12967, EC 1.5.3.24). Catalysed by sarcosine oxidase, subunit alpha: CEW89_15820; sarcosine oxidase, subunit beta: CEW89_15830; sarcosine oxidase, subunit delta: CEW89_15825; sarcosine oxidase, subunit gamma: CEW89_15815.
4) Glycine <=> L-Serine. 5,10-Methylenetetrahydrofolate + Glycine + H2O <=> Tetrahydrofolate + L-Serine (R00945, EC 2.1.2.1). Catalysed by glycine hydroxymethyltransferase: glyA (CEW89_15810), glyA (CEW89_18410).
5) L-Serine => Pyruvate. L-Serine <=> Pyruvate + Ammonia (R00220, EC 4.3.1.17, 4.3.1.19). Catalysed by L-serine dehydratase: CEW89_15805; threonine dehydratase: CEW89_12830.

## Further reactions
* Betaine aldehyde => Betaine. Betaine aldehyde + NAD+ + H2O <=> Betaine + NADH + 2 H+ (R02565, EC 1.2.1.8). Catalysed by betaine-aldehyde dehydrogenase: CEW89_13845.
* Betaine aldehyde => Betaine. Betaine aldehyde + NADP+ + H2O <=> Betaine + NADPH + 2 H+ (R02566, EC 1.2.1.8). Catalysed by betaine-aldehyde dehydrogenase: CEW89_13845.
* L-Threonine <=> Glycine. L-Threonine <=> Glycine + Acetaldehyde (R00751, EC 4.1.2.48). Catalysed by threonine aldolase: CEW89_09215.
* Glycine <=> Glyoxylate. Glycine + 2-Oxoglutarate <=> Glyoxylate + L-Glutamate (R00372, EC 2.6.1.44). Catalysed by alanine-glyoxylate transaminase / serine-glyoxylate transaminase / serine-pyruvate transaminase: CEW89_08275.
* Glycine => 5-Aminolevulinate. Succinyl-CoA + Glycine <=> 5-Aminolevulinate + CoA + CO2 (R00830, EC 2.3.1.37). Catalysed by 5-aminolevulinate synthase: hemA (CEW89_04855).
* Glycine <=> L-Allothreonine. L-Allothreonine <=> Glycine + Acetaldehyde (R06171, EC 4.1.2.48). Catalysed by threonine aldolase: CEW89_09215.
* L-Threonine => 2-Oxobutanoate. L-Threonine <=> 2-Oxobutanoate + Ammonia (R00996, EC 4.3.1.19). Catalysed by threonine dehydratase: CEW89_12830.
* L-Serine <=> Hydroxypyruvate. L-Serine + Pyruvate <=> Hydroxypyruvate + L-Alanine (R00585, EC 2.6.1.51). Catalysed by alanine-glyoxylate transaminase / serine-glyoxylate transaminase / serine-pyruvate transaminase: CEW89_08275.
* L-Serine <=> Glycine. L-Serine + Glyoxylate <=> Hydroxypyruvate + Glycine (R00588, EC 2.6.1.45). Catalysed by alanine-glyoxylate transaminase / serine-glyoxylate transaminase / serine-pyruvate transaminase: CEW89_08275.
* L-Serine => L-Tryptophan. L-Serine + Indoleglycerol phosphate <=> L-Tryptophan + D-Glyceraldehyde 3-phosphate + H2O (R02722, EC 4.2.1.20). Catalysed by tryptophan synthase alpha chain: CEW89_16975; tryptophan synthase beta chain: trpB (CEW89_16905).
* D-Glycerate <=> Hydroxypyruvate. D-Glycerate + NAD+ <=> Hydroxypyruvate + NADH + H+ (R01388, EC 1.1.1.81). Catalysed by glyoxylate/hydroxypyruvate reductase: CEW89_16530.
* D-Glycerate <=> Hydroxypyruvate. D-Glycerate + NADP+ <=> Hydroxypyruvate + NADPH + H+ (R01392, EC 1.1.1.79, 1.1.1.81). Catalysed by glyoxylate/hydroxypyruvate reductase: CEW89_16530.
* D-Glycerate => 2-Phospho-D-glycerate. D-Glycerate + ATP <=> 2-Phospho-D-glycerate + ADP (R08572, EC 2.7.1.165). Catalysed by glycerate 2-kinase: CEW89_07165.
* 2-Phospho-D-glycerate <=> 3-Phospho-D-glycerate (R01518, EC 5.4.2.12). Catalysed by 2,3-bisphosphoglycerate-independent phosphoglycerate mutase: CEW89_13655.

Name of this pathway: Glycine, serine and threonine metabolism - Celeribacter ethanolicus
KEGG pathway ceh00260
Class: Metabolism > Amino acid metabolism

## Modules complete in this genome
* Serine biosynthesis, glycerate-3P => serine (M00020)
* Glycine cleavage system (M00621)
